# Nutrient uptake > nitrogen assimilation > nitrate uptake system > regulatory factor (NRT3)

Organism: Davidia involucrata
Source: MapMan bin assignment (PLAZA 5.0)

Genes assigned to this bin (3):
- Dinv14735
- Dinv20592
- Dinv38519

Identifier: 25.1.2.6
Parent bin: Nutrient uptake > nitrogen assimilation > nitrate uptake system
